# Vesicle trafficking > endocytic trafficking > ESCRT-mediated sorting > ESCRT-II complex > component VPS36

Organism: Lupinus albus
Source: MapMan bin assignment (PLAZA 5.0)

Genes assigned to this bin (2):
- Lalb_Chr03g0032361
- Lalb_Chr19g0132531

Identifier: 22.4.1.2.3
Parent bin: Vesicle trafficking > endocytic trafficking > ESCRT-mediated sorting > ESCRT-II complex
